MapMan bin: Protein biosynthesis > ribosome biogenesis > rRNA biosynthesis > post-transcriptional rRNA modification > methylation
Species: Fragaria vesca
Database: MapMan bin assignment (PLAZA 5.0)
Identifier: 17.1.1.2.1
Parent bin: Protein biosynthesis > ribosome biogenesis > rRNA biosynthesis > post-transcriptional rRNA modification
Child terms with annotated genes: Protein biosynthesis > ribosome biogenesis > rRNA biosynthesis > post-transcriptional rRNA modification > methylation > rRNA adenosine dimethylase (DIM1A) (1); Protein biosynthesis > ribosome biogenesis > rRNA biosynthesis > post-transcriptional rRNA modification > methylation > rRNA adenosine dimethylase (DIM1B) (1); Protein biosynthesis > ribosome biogenesis > rRNA biosynthesis > post-transcriptional rRNA modification > methylation > rRNA adenosine dimethylase (PFC) (1); Protein biosynthesis > ribosome biogenesis > rRNA biosynthesis > post-transcriptional rRNA modification > methylation > rRNA guanosine methyltransferase (RID2/Bud23/WBSCR22) (1); Protein biosynthesis > ribosome biogenesis > rRNA biosynthesis > post-transcriptional rRNA modification > methylation > C/D small nucleolar ribonucleoprotein (snoRNP) rRNA methylation complex (5)

Protein biosynthesis > ribosome biogenesis > rRNA biosynthesis > post-transcriptional rRNA modification > methylation > rRNA adenosine dimethylase (DIM1A) (1):
FvH4_5g39320

Protein biosynthesis > ribosome biogenesis > rRNA biosynthesis > post-transcriptional rRNA modification > methylation > rRNA adenosine dimethylase (DIM1B) (1):
- FvH4_1g12340

Protein biosynthesis > ribosome biogenesis > rRNA biosynthesis > post-transcriptional rRNA modification > methylation > rRNA adenosine dimethylase (PFC) (1):
- FvH4_7g13110

Protein biosynthesis > ribosome biogenesis > rRNA biosynthesis > post-transcriptional rRNA modification > methylation > rRNA guanosine methyltransferase (RID2/Bud23/WBSCR22) (1):
FvH4_4g07620

Protein biosynthesis > ribosome biogenesis > rRNA biosynthesis > post-transcriptional rRNA modification > methylation > C/D small nucleolar ribonucleoprotein (snoRNP) rRNA methylation complex (5):
FvH4_5g07871, FvH4_1g03460, FvH4_7g30020, FvH4_6g04090, FvH4_1g30390
